Alpha-oxidation of phytanate

Organism: Xenopus tropicalis
Source: Reactome R-XTR-389599; GO: fatty acid alpha-oxidation (GO:0001561)

Inferred computationally, by protein orthology, from the curated human pathway; names of forms and residue numbers follow that pathway's proteins.

Evidence (PubMed): 12633678, 4177872

Part of: Peroxisomal lipid metabolism

Steps in order:

Reaction 1: phytanate + CoA-SH + ATP => phytanoyl-CoA + AMP + pyrophosphate
Equation: ATP(4-) + CoA-SH + Phytanate → Phytanoyl-CoA + AMP + PPi
Compartment: peroxisomal matrix
Catalysed by: slc27a3(1-620) [peroxisomal membrane], phytanate-CoA ligase activity (EC 6.2.1.24)
Where:
  CoA-SH = coenzyme A(4-)
Evidence (PubMed): 10198260
Next: step 2

Reaction 2: phytanoyl-CoA + 2-oxoglutarate + O2 => 2-hydroxyphytanoyl-CoA + succinate + CO2
Equation: 2OG + Phytanoyl-CoA + O2 → CO2 + SUCCA + 3S2HPhy-CoA
Compartment: peroxisomal matrix
Catalysed by: PHYH:Fe++, phytanoyl-CoA dioxygenase activity (EC 1.14.11.18)
Where:
  2OG = 2-oxoglutarate(2-)
  SUCCA = succinate(2-)
  3S2HPhy-CoA = 2-hydroxyphytanoyl-CoA(4-)
  PHYH:Fe++ = complex of PHYH, Fe2+
Evidence (PubMed): 16186124, 11555634
Follows, from another pathway: isocitrate + NADP+ => 2-oxoglutarate + CO2 + NADPH + H+ (in NADPH regeneration)
Next: step 3

Reaction 3: 2-hydroxyphytanoyl-CoA => pristanal + formyl-CoA
Equation: 3S2HPhy-CoA → FOR-CoA + Pristanal
Compartment: peroxisomal matrix
Catalysed by: HACL1 tetramer, carbon-carbon lyase activity (EC 4.1)
Where:
  FOR-CoA = formyl-CoA(4-)
  HACL1 tetramer = complex of 4 HACL1 holoenzyme monomer
  HACL1 holoenzyme monomer = complex of TPP, HACL1, Mg2+
  TPP = thiamine(1+) diphosphate(3-)
Evidence (PubMed): 9166898, 10468558
Next: step 4

Reaction 4: ALDH3A2-2 oxidizes pristanal to pristanate
Equation: NAD + H2O + Pristanal → NADH + 2 H+ + pristanate
Compartment: peroxisomal matrix
Catalysed by: ALDH3A2-2 dimer [peroxisomal membrane], aldehyde dehydrogenase (NAD+) activity (EC 1.2.1.3)
Where:
  ALDH3A2-2 dimer = complex of 2 ALDH3A2-2
Evidence (PubMed): 9133646, 11306053, 17510064, 19965611, 11341778
Next: step 5

Reaction 5: pristanate + CoA-SH + ATP => pristanoyl-CoA + AMP + pyrophosphate
Equation: ATP(4-) + CoA-SH + pristanate → pristanoyl-CoA + AMP + PPi
Compartment: peroxisomal matrix
Catalysed by: slc27a3(1-620) [peroxisomal membrane], pristanate-CoA ligase activity (EC 6.2.1)
Evidence (PubMed): 10198260, 9662422
Leads on, in another pathway, to: (2R)-pristanoyl-CoA => (2S)-pristanoyl-CoA (in Beta-oxidation of pristanoyl-CoA)

Members (4): aldh3a2, hacl1, phyh, slc27a3